# C5-Branched dibasic acid metabolism - Streptomyces angustmyceticus
KEGG pathway sanu00660
Organism: Streptomyces angustmyceticus (Prokaryotes > Bacteria > Actinomycetota > Streptomyces)
Genes are placed on KEGG's reference pathway by orthology. The organism may not use every step.
Class: Metabolism > Carbohydrate metabolism

## Isoleucine biosynthesis, pyruvate => 2-oxobutanoate (module M00535, partly present)
Step 1: Pyruvate => (R)-2-Methylmalate. Reaction R07399. No gene is listed for this step.
Step 2: (R)-2-Methylmalate <=> 2-Methylmaleate. (R)-2-Methylmalate <=> 2-Methylmaleate + H2O (R03896, EC 4.2.1.35). Catalysed by 3-isopropylmalate/(R)-2-methylmalate dehydratase large subunit: leuC (K7396_10520); 3-isopropylmalate/(R)-2-methylmalate dehydratase small subunit: leuD (K7396_10515).
Step 3: 2-Methylmaleate <=> D-erythro-3-Methylmalate. 2-Methylmaleate + H2O <=> D-erythro-3-Methylmalate (R03898, EC 4.2.1.35). Catalysed by 3-isopropylmalate/(R)-2-methylmalate dehydratase large subunit: leuC; 3-isopropylmalate/(R)-2-methylmalate dehydratase small subunit: leuD.
Step 4: D-erythro-3-Methylmalate <=> 2-Oxobutanoate. 2-Oxobutanoate + CO2 + NADH + H+ <=> D-erythro-3-Methylmalate + NAD+ (R00994, EC 1.1.1.85). Catalysed by 3-isopropylmalate dehydrogenase: K7396_10680.

## Further reactions
Pyruvate => (S)-2-Acetolactate. (S)-2-Acetolactate + CO2 <=> 2 Pyruvate (R00226, EC 2.2.1.6). Catalysed by acetolactate synthase I/II/III large subunit: K7396_10740, K7396_13255, K7396_18425, K7396_23375; acetolactate synthase I/III small subunit: ilvN (K7396_10735).
L-threo-3-Methylaspartate <=> L-Glutamate (R00262, EC 5.4.99.1). Catalysed by methylaspartate mutase sigma subunit: K7396_07635; methylaspartate mutase epsilon subunit: K7396_07640.
Propanoyl-CoA + Glyoxylate <=> L-erythro-3-Methylmalyl-CoA (R00934, EC 4.1.3.24). Catalysed by malyl-CoA/(S)-citramalyl-CoA lyase: K7396_01540.
Itaconate <=> Itaconyl-CoA. ATP + Itaconate + CoA <=> ADP + Orthophosphate + Itaconyl-CoA (R02404, EC 6.2.1.5). Catalysed by succinyl-CoA synthetase alpha subunit: sucD (K7396_14240); succinyl-CoA synthetase beta subunit: sucC (K7396_14245).
Itaconyl-CoA <=> Itaconate. Succinyl-CoA + Itaconate <=> Succinate + Itaconyl-CoA (R02407, EC 2.8.3.-). Catalysed by itaconate CoA-transferase: K7396_00905.
(3S)-Citramalyl-CoA <=> Pyruvate. (3S)-Citramalyl-CoA <=> Acetyl-CoA + Pyruvate (R00237, EC 4.1.3.25). Catalysed by malyl-CoA/(S)-citramalyl-CoA lyase: K7396_01540.
(S)-2-Methylmalate <=> (3S)-Citramalyl-CoA. Succinyl-CoA + (S)-2-Methylmalate <=> Succinate + (3S)-Citramalyl-CoA (R03154, EC 2.8.3.22). Catalysed by itaconate CoA-transferase: K7396_00905.
